A KEGG organism pathway
Organism: Bacillus pumilus SAFR-032 (Prokaryotes > Bacteria > Bacilli > Bacillus)
Projected from a reference pathway through KEGG orthologs, so not all of it need apply to this organism.

[Genes]
- BPUM_0969: long-chain fatty acid--CoA ligase [K01897; EC 6.2.1.3]
- BPUM_2513: long-chain fatty acid--CoA ligase [K01897; EC 6.2.1.3]
- BPUM_2555: isocitrate dehydrogenase [K00031; EC 1.1.1.42]
- BPUM_1782: hydroxymethylglutaryl-CoA lyase [K01640; EC 4.1.3.4]
- BPUM_0892: catalase [K03781; EC 1.11.1.6]
- BPUM_3712: catalase [K03781; EC 1.11.1.6]
- BPUM_1865: superoxide dismutase [K04565; EC 1.15.1.1]
- BPUM_1859: superoxide dismutase [K04564; EC 1.15.1.1]
- BPUM_2230: superoxide dismutase [K04564; EC 1.15.1.1]

This pathway is Peroxisome - Bacillus pumilus SAFR-032.
KEGG pathway bpu04146
Class: Cellular Processes > Transport and catabolism

Peroxisomes are essential organelles that play a key role in redox signalling and lipid homeostasis. They contribute to many crucial metabolic processes such as fatty acid oxidation, biosynthesis of ether lipids and free radical detoxification. The biogenesis of peroxisomes starts with the early peroxins PEX3, PEX16 and PEX19 and proceeds via several steps. The import of membrane proteins into peroxisomes needs PEX19 for recognition, targeting and insertion via docking at PEX3. Matrix proteins in the cytosol are recognized by peroxisomal targeting signals (PTS) and transported to the docking complex at the peroxisomal membrane. Peroxisomes' deficiencies lead to severe and often fatal inherited peroxisomal disorders (PD). PDs are usually classified in two groups. The first group is disorders of peroxisome biogenesis which include Zellweger syndrome, and the second group is single peroxisomal enzyme deficiencies.
